Lipopolysaccharide Biosynthesis / Recycling in Staphylothermus marinus F1
Subsystem of KBase model GCF_000015945.1, a genome-scale metabolic model of Staphylothermus marinus F1. It holds 10 reactions.
The model file names no subsystems; reactions are grouped by the subsystem or pathway that their identifiers have in BiGG, VMH, KEGG or MetaCyc, so a group may be only a fragment of its pathway.

1. LPS heptose kinase I (LPS core synthesis) (rxn08708_c0)
   ATP + heptosyl-heptosyl-kdo2-lipidA => ADP + 4 H+ + phospho-heptosyl-heptosyl-kdo2-lipidA  (cytosol)

2. heptosyltransferase III (LPS core synthesis) (rxn08712_c0)
   ADP-L-glycero-D-manno-heptose + phospho-heptosyl-heptosyl-kdo2-lipidA => ADP + heptosyl-phospho-heptosyl-heptosyl-kdo2-lipidA  (cytosol)

3. LPS heptose kinase II (LPS core synthesis) (rxn08709_c0)
   ATP + heptosyl-phospho-heptosyl-heptosyl-kdo2-lipidA => ADP + H+ + phospho-heptosyl-phospho-heptosyl-heptosyl-kdo2-lipidA  (cytosol)

4. 3-deoxy-D-manno-octulosonic acid transferase III (LPS core biosynthesis) (rxn08954_c0)
   CMP-KDO + phospho-heptosyl-phospho-heptosyl-heptosyl-kdo2-lipidA => CMP + H+ + kdo-phospho-heptosyl-phospho-heptosyl-heptosyl-kdo2-lipidA  (cytosol)

5. rhamnosyltransferase I (LPS core biosynthesis) (rxn09225_c0)
   4 H+ + dTDP-rhamnose + kdo-phospho-heptosyl-phospho-heptosyl-heptosyl-kdo2-lipidA => dTDP + inner core oligosaccharide lipid A  (cytosol)

6. glucosyltransferase I (LPS core synthesis) (rxn08618_c0)
   UDP-glucose + inner core oligosaccharide lipid A => UDP + 4 H+ + glucosyl-inner core oligosaccharide lipid A  (cytosol)

7. galactosyltransferase I (LPS core synthesis) (rxn08583_c0)
   UDP-glucose + glucosyl-inner core oligosaccharide lipid A => UDP + galactosyl-glucosyl-inner core oligosaccharide lipid A  (cytosol)

8. glucosyltransferase II (LPS core synthesis) (rxn08619_c0)
   UDP-glucose + galactosyl-glucosyl-inner core oligosaccharide lipid A => UDP + glucosyl-galactosyl-glucosyl-inner core oligosaccharide lipid A  (cytosol)

9. glucosyltransferase III (LPS core synthesis) (rxn08620_c0)
   UDP-glucose + glucosyl-galactosyl-glucosyl-inner core oligosaccharide lipid A => UDP + glucosyl-glucosyl-galactosyl-glucosyl-inner core oligosaccharide lipid A  (cytosol)

10. heptosyltransferase IV (LPS core synthesis) (rxn08713_c0)
   ADP-L-glycero-D-manno-heptose + glucosyl-glucosyl-galactosyl-glucosyl-inner core oligosaccharide lipid A => ADP + core oligosaccharide lipid A  (cytosol)